CDP-diacylglycerol biosynthesis in Acinetobacter rudis CIP 110305

Class: Phospholipid metabolism. Proteins placed by automatic annotation (unreviewed entries).

Sub-pathway: CDP-diacylglycerol from sn-glycerol 3-phosphate
Step 1 of 3: glycerol-3-phosphate 1-O-acyltransferase (EC 2.3.1.15). Genes: plsB (F945_00419, S3PPJ1)
  sn-glycerol 3-phosphate + an acyl-CoA = a 1-acyl-sn-glycero-3-phosphate + CoA [RHEA:15325]
Step 3 of 3: phosphatidate cytidylyltransferase (EC 2.7.7.41). Genes: F945_02251 (S3MVV6)
  a 1,2-diacyl-sn-glycero-3-phosphate + CTP + H(+) = a CDP-1,2-diacyl-sn-glycerol + diphosphate [RHEA:16229]
